EMBL GEMs Desulfosporosinus lacus DSM 15449: Transport, Outer Membrane
Organism: Desulfosporosinus lacus DSM 15449
10 reactions and 2 genes.
The model file names no subsystems; reactions are grouped by the subsystem or pathway that their identifiers have in BiGG, VMH, KEGG or MetaCyc, so a group may be only a fragment of its pathway.

1. 3-methylbutanoic acid transport via diffusion (extracellular to periplasm)
   3-Methylbutanoic acid [extracellular space] <-> 3-Methylbutanoic acid [periplasm]
   Genes: WP_073029385.1

2. Arsenate transporter (extracellular to periplasm)
   Arsenate [extracellular space] <-> Arsenate [periplasm]
   Genes: WP_073029385.1

3. Butanol transport via diffusion (extracellular to periplasm)
   Butanol [extracellular space] <-> Butanol [periplasm]
   Genes: WP_073029385.1

4. Benzoate transport via diffusion (extracellular to periplasm)
   Benzoate [extracellular space] <-> Benzoate [periplasm]
   Genes: WP_073029385.1

5. Guanine transport via diffusion (extracellular to periplasm)
   Guanine [extracellular space] <-> Guanine [periplasm]
   Genes: WP_073029385.1

6. 4-hydroxyphenylacetate transport via diffusion (extracellular to periplasm)
   4-Hydroxyphenylacetate [extracellular space] <-> 4-Hydroxyphenylacetate [periplasm]
   Genes: WP_073030837.1

7. Isobutyrate transport via diffusion (extracellular to periplasm)
   Isobutyrate [extracellular space] <-> Isobutyrate [periplasm]
   Genes: WP_073029385.1

8. Oxalate:Formate antiporter (extracellular to periplasm)
   Oxalate [extracellular space] <-> Oxalate [periplasm]
   Genes: WP_073029385.1

9. Protoheme transport irreversible out via diffusion (periplasm to extracellular)
   Protoheme [periplasm] -> Protoheme [extracellular space]

10. Toluene  outer membrane porin transport
   Toluene [extracellular space] <-> Toluene [periplasm]
   Genes: WP_073029385.1

Genes: WP_073029385.1, WP_073030837.1